MapMan bin: DNA damage response > nucleotide excision repair (NER) > transcription-coupled nucleotide excision repair (TC-NER) > DNA repair factor (UVSSA)
Species: Brassica rapa
Database: MapMan bin assignment (PLAZA 5.0)
Identifier: 14.6.2.4
Parent bin: DNA damage response > nucleotide excision repair (NER) > transcription-coupled nucleotide excision repair (TC-NER)

Genes assigned to this bin (1):
- BraA07t30216Z
